Protoheme biosynthesis in Klebsormidium nitens

Class: Porphyrin-containing compound metabolism. Proteins placed by automatic annotation (unreviewed entries).

Sub-pathway: protoheme from protoporphyrin-IX
Step 1 of 1: protoporphyrin ferrochelatase (EC 4.98.1.1). Genes: KFL_005450050 (A0A1Y1IFI4)
  heme b + 2 H(+) = protoporphyrin IX + Fe(2+) [RHEA:22584]
